XMP biosynthesis via de novo pathway in Aspergillus oryzae RIB40

Class: Purine metabolism. Proteins placed by automatic annotation (unreviewed entries).

Sub-pathway: XMP from IMP
Step 1 of 1: IMP dehydrogenase (EC 1.1.1.205). Genes: AO090120000224 (Q2U6I3)
  IMP + NAD(+) + H2O = XMP + NADH + H(+) [RHEA:11708]
